Histidine metabolism in Schistosoma mansoni
Subsystem of Path2Models BMID000000140991, a genome-scale metabolic model of Schistosoma mansoni. It holds 3 reactions and 5 genes.
The model assigns no subsystems; reactions are grouped by the KEGG pathway of their KEGG reaction, so a group may be only a fragment of its pathway. Arrows are two-way because the pipeline did not curate directions.

1. L-histidine carboxy-lyase (histamine-forming), EC 4.1.1.22, 4.1.1.28
   H(+) + L-histidine zwitterion <-> CO(2) + histaminium  (intracellular)
   Genes: Smp_171580

2. 1H-Imidazole-4-ethanamine:oxygen oxidoreductase (deaminating) (copper-containing), EC 1.4.3.22, 1.4.3.6
   H2O + dioxygen + histaminium <-> NH4(+) + imidazole-4-acetaldehyde + hydrogen peroxide  (intracellular)
   Genes: Smp_017610

3. Imidazole acetaldehyde:NAD+ oxidoreductase, EC 1.2.1.3
   2 H(+) + NADH(2-) + imidazole-4-acetate <-> imidazole-4-acetaldehyde + H2O + NAD(+)  (intracellular)
   Genes: Smp_022960 or Smp_050390 or Smp_172730